Glutathione metabolism in Metarhizium guizhouense ARSEF 977

Class: Sulfur metabolism. Proteins placed by automatic annotation (unreviewed entries).

Member: gamma-glutamyltransferase (EC 2.3.2.2); glutathione gamma-glutamate hydrolase (EC 3.4.19.13). Genes: MGU_04164 (A0A0B4HG09)
  an N-terminal (5-L-glutamyl)-[peptide] + an alpha-amino acid = 5-L-glutamyl amino acid + an N-terminal L-alpha-aminoacyl-[peptide] [RHEA:23904]
  an S-substituted glutathione + H2O = an S-substituted L-cysteinylglycine + L-glutamate [RHEA:59468]
  glutathione + H2O = L-cysteinylglycine + L-glutamate [RHEA:28807]
Member: glutathione gamma-glutamate hydrolase (EC 3.4.19.13); gamma-glutamyltransferase (EC 2.3.2.2). Genes: MGU_02321 (A0A0B4I9N9)
  an S-substituted glutathione + H2O = an S-substituted L-cysteinylglycine + L-glutamate [RHEA:59468]
  glutathione + H2O = L-cysteinylglycine + L-glutamate [RHEA:28807]
  an N-terminal (5-L-glutamyl)-[peptide] + an alpha-amino acid = 5-L-glutamyl amino acid + an N-terminal L-alpha-aminoacyl-[peptide] [RHEA:23904]
